Organism: Citrus clementina
Source: MapMan bin assignment (PLAZA 5.0)

Component MPC1 (2):
- LOC18052237 (mitochondrial pyruvate carrier 1)
- LOC18046719 (mitochondrial pyruvate carrier 1)

Component MPC2 (2):
LOC18051037, LOC18054352

MapMan bin: Solute transport > carrier-mediated transport > MPC pyruvate carrier complex
Identifier: 24.2.22
Parent bin: Solute transport > carrier-mediated transport
Child terms with annotated genes: Solute transport > carrier-mediated transport > MPC pyruvate carrier complex > component MPC1 (2); Solute transport > carrier-mediated transport > MPC pyruvate carrier complex > component MPC2 (2)
